Cell cycle organisation > organellar DNA replication > genome stability maintenance > DNA translocase (RecG)
Setaria italica, MapMan bin assignment (PLAZA 5.0)

Identifier: 13.5.8.2
Parent bin: Cell cycle organisation > organellar DNA replication > genome stability maintenance

Genes assigned to this bin (1):
- Seita.1G293300
